Purine metabolism - Breviolum minutum Mf 1.05b.01 (Symbiodinium minutum Mf 1.05b.01)
KEGG pathway smin00230
Organism: Breviolum minutum Mf 1.05b.01 (Symbiodinium minutum Mf 1.05b.01) (Eukaryotes > Eukaryota > Sar > Alveolata)
Genes are placed on KEGG's reference pathway by orthology. The organism may not use every step.
Class: Metabolism > Nucleotide metabolism

## Guanine ribonucleotide biosynthesis, IMP => GDP,GTP (module M00050, complete in this genome)
Step 1: IMP => Xanthosine 5'-phosphate. IMP + NAD+ + H2O <=> Xanthosine 5'-phosphate + NADH + H+ (R01130, EC 1.1.1.205). Catalysed by IMP dehydrogenase: symbB.v1.2.035361.t1 (v1.2.035361.t1), symbB.v1.2.038339.t1 (v1.2.038339.t1), symbB.v1.2.006857.t1 (v1.2.006857.t1), symbB.v1.2.002338.t1 (v1.2.002338.t1), symbB.v1.2.009396.t1 (v1.2.009396.t1), symbB.v1.2.022677.t1 (v1.2.022677.t1).
Step 2: Xanthosine 5'-phosphate => GMP. ATP + Xanthosine 5'-phosphate + Ammonia <=> AMP + Diphosphate + GMP (R01230, EC 6.3.5.2). Catalysed by GMP synthase (glutamine-hydrolysing): symbB.v1.2.027475.t1 (v1.2.027475.t1). Alternatively: ATP + Xanthosine 5'-phosphate + L-Glutamine + H2O <=> AMP + Diphosphate + GMP + L-Glutamate (R01231, EC 6.3.5.2). Catalysed by GMP synthase (glutamine-hydrolysing): symbB.v1.2.027475.t1.
Step 3: GMP <=> GDP. ATP + GMP <=> ADP + GDP (R00332, EC 2.7.4.8). Catalysed by guanylate kinase: symbB.v1.2.005050.t1 (v1.2.005050.t1), symbB.v1.2.015230.t1 (v1.2.015230.t1).
Step 4: GDP <=> GTP. ATP + GDP <=> ADP + GTP (R00330, EC 2.7.4.6). Catalysed by nucleoside-diphosphate kinase: symbB.v1.2.033455.t1 (v1.2.033455.t1), symbB.v1.2.006031.t1 (v1.2.006031.t1); adenylate/nucleoside-diphosphate kinase: symbB.v1.2.005972.t1 (v1.2.005972.t1), symbB.v1.2.005972.t2 (v1.2.005972.t2).

## Adenine ribonucleotide biosynthesis, IMP => ADP,ATP (module M00049, complete in this genome)
Step 1: IMP => N6-(1,2-Dicarboxyethyl)-AMP. GTP + IMP + L-Aspartate <=> GDP + Orthophosphate + N6-(1,2-Dicarboxyethyl)-AMP (R01135, EC 6.3.4.4). Catalysed by adenylosuccinate synthase: symbB.v1.2.012595.t1 (v1.2.012595.t1), symbB.v1.2.019536.t1 (v1.2.019536.t1).
Step 2: N6-(1,2-Dicarboxyethyl)-AMP => AMP. N6-(1,2-Dicarboxyethyl)-AMP <=> Fumarate + AMP (R01083, EC 4.3.2.2). Catalysed by adenylosuccinate lyase: symbB.v1.2.005026.t1 (v1.2.005026.t1).
Step 3: AMP <=> ADP. ATP + AMP <=> 2 ADP (R00127, EC 2.7.4.3). Catalysed by adenylate kinase: symbB.v1.2.034986.t2 (v1.2.034986.t2), symbB.v1.2.025282.t1 (v1.2.025282.t1), symbB.v1.2.028785.t1 (v1.2.028785.t1), symbB.v1.2.011399.t1 (v1.2.011399.t1), symbB.v1.2.008224.t1 (v1.2.008224.t1), symbB.v1.2.020231.t1 (v1.2.020231.t1), symbB.v1.2.008263.t1 (v1.2.008263.t1); adenylate kinase: symbB.v1.2.014937.t1 (v1.2.014937.t1); adenylate/nucleoside-diphosphate kinase: symbB.v1.2.005972.t1, symbB.v1.2.005972.t2.
Step 4: ADP <=> ATP. ATP + NDP <=> ADP + Nucleoside triphosphate (R00331, EC 2.7.4.6). Catalysed by nucleoside-diphosphate kinase: symbB.v1.2.033455.t1, symbB.v1.2.006031.t1; adenylate/nucleoside-diphosphate kinase: symbB.v1.2.005972.t1, symbB.v1.2.005972.t2.

## Deoxyribonucleotide biosynthesis, ADP/GDP/CDP/UDP => dATP/dGTP/dCTP/dUTP (module M00053, complete in this genome)
Step 1: ADP => dADP. dADP + Thioredoxin disulfide + H2O <=> Thioredoxin + ADP (R02017, EC 1.17.4.1). Catalysed by ribonucleoside-diphosphate reductase subunit M1: symbB.v1.2.013017.t1 (v1.2.013017.t1), symbB.v1.2.017980.t1 (v1.2.017980.t1), symbB.v1.2.037033.t1 (v1.2.037033.t1), symbB.v1.2.000159.t1 (v1.2.000159.t1); ribonucleoside-diphosphate reductase subunit M2: symbB.v1.2.003760.t1 (v1.2.003760.t1), symbB.v1.2.026582.t1 (v1.2.026582.t1).
Step 2: dADP <=> dATP. ATP + dADP <=> ADP + dATP (R01137, EC 2.7.4.6). Catalysed by nucleoside-diphosphate kinase: symbB.v1.2.033455.t1, symbB.v1.2.006031.t1; adenylate/nucleoside-diphosphate kinase: symbB.v1.2.005972.t1, symbB.v1.2.005972.t2.
Step 3: New starting compound: GDP => dGDP. dGDP + Thioredoxin disulfide + H2O <=> GDP + Thioredoxin (R02019, EC 1.17.4.1). Catalysed by ribonucleoside-diphosphate reductase subunit M1: symbB.v1.2.013017.t1, symbB.v1.2.017980.t1, symbB.v1.2.037033.t1, symbB.v1.2.000159.t1; ribonucleoside-diphosphate reductase subunit M2: symbB.v1.2.003760.t1, symbB.v1.2.026582.t1.
Step 4: dGDP <=> dGTP. ATP + dGDP <=> ADP + dGTP (R01857, EC 2.7.4.6). Catalysed by nucleoside-diphosphate kinase: symbB.v1.2.033455.t1, symbB.v1.2.006031.t1; adenylate/nucleoside-diphosphate kinase: symbB.v1.2.005972.t1, symbB.v1.2.005972.t2.
Step 5: New starting compound: CDP => dCDP. dCDP + Thioredoxin disulfide + H2O <=> Thioredoxin + CDP (R02024, EC 1.17.4.1). Catalysed by ribonucleoside-diphosphate reductase subunit M1: symbB.v1.2.013017.t1, symbB.v1.2.017980.t1, symbB.v1.2.037033.t1, symbB.v1.2.000159.t1; ribonucleoside-diphosphate reductase subunit M2: symbB.v1.2.003760.t1, symbB.v1.2.026582.t1.
Step 6: dCDP => dCTP. ATP + dCDP <=> ADP + dCTP (R02326, EC 2.7.4.6). Catalysed by nucleoside-diphosphate kinase: symbB.v1.2.033455.t1, symbB.v1.2.006031.t1; adenylate/nucleoside-diphosphate kinase: symbB.v1.2.005972.t1, symbB.v1.2.005972.t2.
Step 7: New starting compound: UDP => dUDP. dUDP + Thioredoxin disulfide + H2O <=> Thioredoxin + UDP (R02018, EC 1.17.4.1). Catalysed by ribonucleoside-diphosphate reductase subunit M1: symbB.v1.2.013017.t1, symbB.v1.2.017980.t1, symbB.v1.2.037033.t1, symbB.v1.2.000159.t1; ribonucleoside-diphosphate reductase subunit M2: symbB.v1.2.003760.t1, symbB.v1.2.026582.t1.
Step 8: dUDP => dUTP. ATP + dUDP <=> ADP + dUTP (R02331, EC 2.7.4.6). Catalysed by nucleoside-diphosphate kinase: symbB.v1.2.033455.t1, symbB.v1.2.006031.t1; adenylate/nucleoside-diphosphate kinase: symbB.v1.2.005972.t1, symbB.v1.2.005972.t2.

## De novo purine biosynthesis, PRPP + glutamine => IMP (module M00048, partly present)
Step 1: 5-Phospho-alpha-D-ribose 1-diphosphate + L-Glutamine => 5-Phosphoribosylamine. Reaction R01072. No gene is listed for this step.
Step 2: 5-Phosphoribosylamine => 5'-Phosphoribosylglycinamide. ATP + 5-Phosphoribosylamine + Glycine <=> ADP + Orthophosphate + 5'-Phosphoribosylglycinamide (R04144, EC 6.3.4.13). Catalysed by phosphoribosylamine--glycine ligase / phosphoribosylglycinamide formyltransferase / phosphoribosylformylglycinamidine cyclo-ligase: symbB.v1.2.022838.t1 (v1.2.022838.t1), symbB.v1.2.024758.t1 (v1.2.024758.t1).
Step 3: 5'-Phosphoribosylglycinamide => 5'-Phosphoribosyl-N-formylglycinamide. 10-Formyltetrahydrofolate + 5'-Phosphoribosylglycinamide <=> Tetrahydrofolate + 5'-Phosphoribosyl-N-formylglycinamide (R04325, EC 2.1.2.2). Catalysed by phosphoribosylamine--glycine ligase / phosphoribosylglycinamide formyltransferase / phosphoribosylformylglycinamidine cyclo-ligase: symbB.v1.2.022838.t1, symbB.v1.2.024758.t1.
Step 4: 5'-Phosphoribosyl-N-formylglycinamide => 2-(Formamido)-N1-(5'-phosphoribosyl)acetamidine. Reaction R04463. No gene is listed for this step.
Step 5: 2-(Formamido)-N1-(5'-phosphoribosyl)acetamidine => Aminoimidazole ribotide. ATP + 2-(Formamido)-N1-(5'-phosphoribosyl)acetamidine <=> ADP + Orthophosphate + Aminoimidazole ribotide (R04208, EC 6.3.3.1). Catalysed by phosphoribosylamine--glycine ligase / phosphoribosylglycinamide formyltransferase / phosphoribosylformylglycinamidine cyclo-ligase: symbB.v1.2.022838.t1, symbB.v1.2.024758.t1.
Step 6: Aminoimidazole ribotide => 5-Carboxyamino-1-(5-phospho-D-ribosyl)imidazole. Reaction R07404. No gene is listed for this step.
Step 7: 5-Carboxyamino-1-(5-phospho-D-ribosyl)imidazole <=> 1-(5-Phospho-D-ribosyl)-5-amino-4-imidazolecarboxylate. Reaction R07405. No gene is listed for this step.
- Alternative to steps 6-7: Aminoimidazole ribotide <=> 1-(5-Phospho-D-ribosyl)-5-amino-4-imidazolecarboxylate. 1-(5-Phospho-D-ribosyl)-5-amino-4-imidazolecarboxylate <=> Aminoimidazole ribotide + CO2 (R04209, EC 4.1.1.21). Catalysed by phosphoribosylaminoimidazole carboxylase: symbB.v1.2.002376.t1 (v1.2.002376.t1), symbB.v1.2.002376.t4 (v1.2.002376.t4).
Step 8: 1-(5-Phospho-D-ribosyl)-5-amino-4-imidazolecarboxylate <=> 1-(5'-Phosphoribosyl)-5-amino-4-(N-succinocarboxamide)-imidazole. ATP + 1-(5-Phospho-D-ribosyl)-5-amino-4-imidazolecarboxylate + L-Aspartate <=> ADP + Orthophosphate + 1-(5'-Phosphoribosyl)-5-amino-4-(N-succinocarboxamide)-imidazole (R04591, EC 6.3.2.6). Catalysed by phosphoribosylaminoimidazole-succinocarboxamide synthase: symbB.v1.2.010764.t1 (v1.2.010764.t1).
Step 9: 1-(5'-Phosphoribosyl)-5-amino-4-(N-succinocarboxamide)-imidazole <=> 1-(5'-Phosphoribosyl)-5-amino-4-imidazolecarboxamide. 1-(5'-Phosphoribosyl)-5-amino-4-(N-succinocarboxamide)-imidazole <=> Fumarate + 1-(5'-Phosphoribosyl)-5-amino-4-imidazolecarboxamide (R04559, EC 4.3.2.2). Catalysed by adenylosuccinate lyase: symbB.v1.2.005026.t1.
Step 10: 1-(5'-Phosphoribosyl)-5-amino-4-imidazolecarboxamide => 1-(5'-Phosphoribosyl)-5-formamido-4-imidazolecarboxamide. 10-Formyltetrahydrofolate + 1-(5'-Phosphoribosyl)-5-amino-4-imidazolecarboxamide <=> Tetrahydrofolate + 1-(5'-Phosphoribosyl)-5-formamido-4-imidazolecarboxamide (R04560, EC 2.1.2.3). Catalysed by phosphoribosylaminoimidazolecarboxamide formyltransferase / IMP cyclohydrolase: symbB.v1.2.020993.t1 (v1.2.020993.t1).
Step 11: 1-(5'-Phosphoribosyl)-5-formamido-4-imidazolecarboxamide <=> IMP. IMP + H2O <=> 1-(5'-Phosphoribosyl)-5-formamido-4-imidazolecarboxamide (R01127, EC 3.5.4.10). Catalysed by phosphoribosylaminoimidazolecarboxamide formyltransferase / IMP cyclohydrolase: symbB.v1.2.020993.t1.

## Guanine ribonucleotide degradation, GMP => Urate (module M00959, partly present)
Step 1: GMP => Guanosine. GMP + H2O <=> Guanosine + Orthophosphate (R01227, EC 3.1.3.5). Catalysed by 5'-nucleotidase: symbB.v1.2.017769.t1 (v1.2.017769.t1).
Step 2: Guanosine <=> Guanine. Reaction R02147. No gene is listed for this step.
Step 3: Guanine => Xanthine. Guanine + H2O <=> Xanthine + Ammonia (R01676, EC 3.5.4.3). Catalysed by guanine deaminase: symbB.v1.2.027002.t1 (v1.2.027002.t1).
Step 4: Xanthine => Urate. Reaction R02103 or R02107. No gene is listed for this step.

## Further reactions
- AMP => IMP. AMP + H2O <=> IMP + Ammonia (R00181, EC 3.5.4.6). Catalysed by AMP deaminase: symbB.v1.2.006175.t1 (v1.2.006175.t1).
- IMP => Inosine. IMP + H2O <=> Inosine + Orthophosphate (R01126, EC 3.1.3.5). Catalysed by 5'-nucleotidase: symbB.v1.2.017769.t1.
- AMP => Adenosine. AMP + H2O <=> Adenosine + Orthophosphate (R00183, EC 3.1.3.5). Catalysed by 5'-nucleotidase: symbB.v1.2.017769.t1.
- Adenosine => Inosine. Adenosine + H2O <=> Inosine + Ammonia (R01560, EC 3.5.4.4). Catalysed by adenosine deaminase: symbB.v1.2.025284.t1 (v1.2.025284.t1), symbB.v1.2.027188.t1 (v1.2.027188.t1); adenosine deaminase CECR1: symbB.v1.2.028922.t1 (v1.2.028922.t1).
- D-Ribose 5-phosphate => 5-Phospho-alpha-D-ribose 1-diphosphate. ATP + D-Ribose 5-phosphate <=> AMP + 5-Phospho-alpha-D-ribose 1-diphosphate (R01049, EC 2.7.6.1). Catalysed by ribose-phosphate pyrophosphokinase: symbB.v1.2.019810.t1 (v1.2.019810.t1), symbB.v1.2.003470.t1 (v1.2.003470.t1).
- dAMP <=> dADP. ATP + dAMP <=> ADP + dADP (R01547, EC 2.7.4.3). Catalysed by adenylate kinase: symbB.v1.2.034986.t2, symbB.v1.2.025282.t1, symbB.v1.2.028785.t1, symbB.v1.2.011399.t1, symbB.v1.2.008224.t1, symbB.v1.2.020231.t1, symbB.v1.2.008263.t1; adenylate kinase: symbB.v1.2.014937.t1; adenylate/nucleoside-diphosphate kinase: symbB.v1.2.005972.t1, symbB.v1.2.005972.t2.
- dAMP <=> Deoxyadenosine. dAMP + H2O <=> Deoxyadenosine + Orthophosphate (R02088, EC 3.1.3.5). Catalysed by 5'-nucleotidase: symbB.v1.2.017769.t1.
- Deoxyadenosine => Deoxyinosine. Deoxyadenosine + H2O <=> Deoxyinosine + Ammonia (R02556, EC 3.5.4.4). Catalysed by adenosine deaminase: symbB.v1.2.025284.t1, symbB.v1.2.027188.t1; adenosine deaminase CECR1: symbB.v1.2.028922.t1.
- Adenosine <=> AMP. ATP + Adenosine <=> ADP + AMP (R00185, EC 2.7.1.20). Catalysed by adenosine kinase: symbB.v1.2.020591.t1 (v1.2.020591.t1).
- Xanthosine 5'-phosphate => Xanthosine. Xanthosine 5'-phosphate + H2O <=> Xanthosine + Orthophosphate (R02719, EC 3.1.3.5). Catalysed by 5'-nucleotidase: symbB.v1.2.017769.t1.
- Urea => HCO3- + Ammonia. Urea + 2 H2O <=> HCO3- + 2 Ammonia (R13420, EC 3.5.1.5). Catalysed by urease: symbB.v1.2.032410.t1 (v1.2.032410.t1), symbB.v1.2.032410.t2 (v1.2.032410.t2).
- ADP => AMP. ADP + H2O <=> AMP + Orthophosphate (R00122, EC 3.6.1.5). Catalysed by apyrase: symbB.v1.2.033068.t1 (v1.2.033068.t1), symbB.v1.2.033768.t1 (v1.2.033768.t1).
- ATP => ADP. ATP + H2O <=> ADP + Orthophosphate (R00086, EC 3.6.1.15, 3.6.1.5). Catalysed by apyrase: symbB.v1.2.033068.t1, symbB.v1.2.033768.t1; nucleoside-triphosphatase: symbB.v1.2.017002.t1 (v1.2.017002.t1).
- 3',5'-Cyclic AMP => AMP. 3',5'-Cyclic AMP + H2O <=> AMP (R00191, EC 3.1.4.17, 3.1.4.53). Catalysed by cAMP-specific phosphodiesterase 4: symbB.v1.2.005453.t1 (v1.2.005453.t1), symbB.v1.2.005518.t1 (v1.2.005518.t1), symbB.v1.2.021988.t1 (v1.2.021988.t1), symbB.v1.2.030262.t1 (v1.2.030262.t1); calcium/calmodulin-dependent 3',5'-cyclic nucleotide phosphodiesterase: symbB.v1.2.026634.t1 (v1.2.026634.t1), symbB.v1.2.005185.t1 (v1.2.005185.t1), symbB.v1.2.018211.t1 (v1.2.018211.t1); cGMP-dependent 3',5'-cyclic phosphodiesterase: symbB.v1.2.006742.t1 (v1.2.006742.t1).
- GDP => GMP. GDP + H2O <=> GMP + Orthophosphate (R00328, EC 3.6.1.5, 3.6.1.6). Catalysed by apyrase: symbB.v1.2.033068.t1, symbB.v1.2.033768.t1; soluble calcium-activated nucleotidase 1: symbB.v1.2.033374.t1 (v1.2.033374.t1), symbB.v1.2.014804.t1 (v1.2.014804.t1).
- dGTP => dGMP. dGTP + H2O <=> dGMP + Diphosphate (R01855, EC 3.6.1.-). Catalysed by XTP/dITP diphosphohydrolase: symbB.v1.2.026717.t1 (v1.2.026717.t1).
- dGMP <=> Deoxyguanosine. dGMP + H2O <=> Deoxyguanosine + Orthophosphate (R01968, EC 3.1.3.5). Catalysed by 5'-nucleotidase: symbB.v1.2.017769.t1.
- dGMP <=> dGDP. ATP + dGMP <=> ADP + dGDP (R02090, EC 2.7.4.8). Catalysed by guanylate kinase: symbB.v1.2.005050.t1, symbB.v1.2.015230.t1.
- N6-Succino-2-amino-2'-deoxyadenylate => dZMP. N6-Succino-2-amino-2'-deoxyadenylate <=> dZMP + Fumarate (R12851, EC 4.3.2.2). Catalysed by adenylosuccinate lyase: symbB.v1.2.005026.t1.
- dZMP => dZDP. dZMP + ATP <=> dZDP + ADP (R12852, EC 2.7.4.8). Catalysed by guanylate kinase: symbB.v1.2.005050.t1, symbB.v1.2.015230.t1.
- dZDP => dZTP. dZDP + ATP <=> dZTP + ADP (R12853, EC 2.7.4.6). Catalysed by nucleoside-diphosphate kinase: symbB.v1.2.033455.t1, symbB.v1.2.006031.t1.
- GTP => GDP. GTP + H2O <=> GDP + Orthophosphate (R00335, EC 3.6.1.5). Catalysed by apyrase: symbB.v1.2.033068.t1, symbB.v1.2.033768.t1.
- GTP => Guanosine 3'-diphosphate 5'-triphosphate. ATP + GTP <=> AMP + Guanosine 3'-diphosphate 5'-triphosphate (R00429, EC 2.7.6.5). Catalysed by GTP pyrophosphokinase: symbB.v1.2.017598.t1 (v1.2.017598.t1), symbB.v1.2.017598.t2 (v1.2.017598.t2), symbB.v1.2.002751.t1 (v1.2.002751.t1).
- Guanosine 3'-diphosphate 5'-triphosphate <=> Guanosine 3',5'-bis(diphosphate). Guanosine 3'-diphosphate 5'-triphosphate + H2O <=> Guanosine 3',5'-bis(diphosphate) + Orthophosphate (R03409, EC 3.6.1.11). Catalysed by exopolyphosphatase: symbB.v1.2.004254.t1 (v1.2.004254.t1).
- GTP => 3',5'-Cyclic GMP. GTP <=> 3',5'-Cyclic GMP + Diphosphate (R00434, EC 4.6.1.2). Catalysed by guanylate cyclase, other: symbB.v1.2.030501.t1 (v1.2.030501.t1).
- 3',5'-Cyclic GMP => GMP. 3',5'-Cyclic GMP + H2O <=> GMP (R01234, EC 3.1.4.17, 3.1.4.35). Catalysed by calcium/calmodulin-dependent 3',5'-cyclic nucleotide phosphodiesterase: symbB.v1.2.026634.t1, symbB.v1.2.005185.t1, symbB.v1.2.018211.t1; retinal rod rhodopsin-sensitive cGMP 3',5'-cyclic phosphodiesterase subunit delta: symbB.v1.2.025762.t1 (v1.2.025762.t1); high affinity cGMP-specific 3',5'-cyclic phosphodiesterase 9: symbB.v1.2.000214.t1 (v1.2.000214.t1), symbB.v1.2.026822.t1 (v1.2.026822.t1); cGMP-dependent 3',5'-cyclic phosphodiesterase: symbB.v1.2.006742.t1.
- P1,P3-Bis(5'-adenosyl) triphosphate => ADP. P1,P3-Bis(5'-adenosyl) triphosphate + H2O <=> ADP + AMP (R00187, EC 3.6.1.29). Catalysed by bis(5'-adenosyl)-triphosphatase: symbB.v1.2.010824.t1 (v1.2.010824.t1).
- ITP => IDP. ITP + H2O <=> IDP + Orthophosphate (R00719, EC 3.6.1.5). Catalysed by apyrase: symbB.v1.2.033068.t1, symbB.v1.2.033768.t1.
- IDP <=> ITP. ATP + IDP <=> ADP + ITP (R00722, EC 2.7.4.6). Catalysed by nucleoside-diphosphate kinase: symbB.v1.2.033455.t1, symbB.v1.2.006031.t1; adenylate/nucleoside-diphosphate kinase: symbB.v1.2.005972.t1, symbB.v1.2.005972.t2.
- ITP => IMP. ITP + H2O <=> IMP + Diphosphate (R00720, EC 3.6.1.66). Catalysed by XTP/dITP diphosphohydrolase: symbB.v1.2.026717.t1.
- IDP => IMP. IDP + H2O <=> IMP + Orthophosphate (R00961, EC 3.6.1.5, 3.6.1.6). Catalysed by apyrase: symbB.v1.2.033068.t1, symbB.v1.2.033768.t1; soluble calcium-activated nucleotidase 1: symbB.v1.2.033374.t1, symbB.v1.2.014804.t1.
- ADP-ribose => D-Ribose 5-phosphate. ADP-ribose + H2O <=> AMP + D-Ribose 5-phosphate (R01054, EC 3.6.1.13, 3.6.1.53, 3.6.1.-). Catalysed by ADP-ribose diphosphatase: symbB.v1.2.025116.t1 (v1.2.025116.t1); manganese-dependent ADP-ribose/CDP-alcohol diphosphatase: symbB.v1.2.028698.t1 (v1.2.028698.t1).
- ADP-ribose => alpha-D-Ribose 1-phosphate. ADP-ribose + H2O <=> alpha-D-Ribose 1-phosphate + AMP (R01885, EC 3.6.1.21). Catalysed by ADP-sugar diphosphatase: symbB.v1.2.003686.t1 (v1.2.003686.t1).
- alpha-D-Ribose 1-phosphate <=> D-Ribose 5-phosphate (R01057, EC 5.4.2.2, 5.4.2.7). Catalysed by phosphoglucomutase: symbB.v1.2.009032.t1 (v1.2.009032.t1); phosphoglucomutase / phosphopentomutase: symbB.v1.2.027230.t2 (v1.2.027230.t2).
- XTP => Xanthosine 5'-phosphate. XTP + H2O <=> Xanthosine 5'-phosphate + Diphosphate (R02720, EC 3.6.1.66). Catalysed by XTP/dITP diphosphohydrolase: symbB.v1.2.026717.t1.
- dIDP <=> dITP. ATP + dIDP <=> ADP + dITP (R03530, EC 2.7.4.6). Catalysed by nucleoside-diphosphate kinase: symbB.v1.2.033455.t1, symbB.v1.2.006031.t1; adenylate/nucleoside-diphosphate kinase: symbB.v1.2.005972.t1, symbB.v1.2.005972.t2.
- dITP => 2'-Deoxyinosine 5'-phosphate. dITP + H2O <=> 2'-Deoxyinosine 5'-phosphate + Diphosphate (R03531, EC 3.6.1.66). Catalysed by XTP/dITP diphosphohydrolase: symbB.v1.2.026717.t1.
- Sulfate => Adenylyl sulfate. ATP + Sulfate <=> Diphosphate + Adenylyl sulfate (R00529, EC 2.7.7.4). Catalysed by sulfate adenylyltransferase: symbB.v1.2.038713.t1 (v1.2.038713.t1).

## Modules complete in this genome
- Adenine ribonucleotide biosynthesis, IMP => ADP,ATP (M00049)
- Guanine ribonucleotide biosynthesis, IMP => GDP,GTP (M00050)
- Deoxyribonucleotide biosynthesis, ADP/GDP/CDP/UDP => dATP/dGTP/dCTP/dUTP (M00053)
- PRPP biosynthesis, ribose-5P => PRPP (M00005)
